Vesicle trafficking > ER export trafficking > protein cargo receptor activities
Trifolium pratense, MapMan bin assignment (PLAZA 5.0)

Identifier: 22.1.2
Parent bin: Vesicle trafficking > ER export trafficking
Child terms with annotated genes: Vesicle trafficking > ER export trafficking > protein cargo receptor activities > P24 GPI-anchor protein cargo receptor complex (17); Vesicle trafficking > ER export trafficking > protein cargo receptor activities > membrane protein cargo receptor (CNIH) (6)

Vesicle trafficking > ER export trafficking > protein cargo receptor activities > P24 GPI-anchor protein cargo receptor complex (17):
- TPR.G24120
- TPR.G7103
- TPR.G26115
- TPR.G16252
- TPR.G8797
- TPR.G19932
- TPR.G25604
- TPR.G24679
- TPR.G24560
- TPR.G19943
- TPR.G19112
- TPR.G15062
- TPR.G19952
- TPR.G9105
- TPR.G19946
- TPR.G34050
- TPR.G2116

Vesicle trafficking > ER export trafficking > protein cargo receptor activities > membrane protein cargo receptor (CNIH) (6):
- TPR.G4708
- TPR.G28854
- TPR.G57
- TPR.G19591
- TPR.G37674
- TPR.G25629
